RNA polymerase in Mycobacterium marinum M

Genome GCF_000018345.1 (Actinomycetota); 7 of 16 orthologous groups present.

- RpoA, DNA-directed RNA polymerase, alpha subunit/40 kD subunit (COG0202): MMAR_RS05385 (WP_011739109.1, 347 aa)
- RpoB, DNA-directed RNA polymerase, beta subunit/140 kD subunit (COG0085): MMAR_RS04900 (WP_012392906.1, 1176 aa)
- RpoC, DNA-directed RNA polymerase, beta' subunit/160 kD subunit (COG0086): MMAR_RS04905 (WP_012392907.1, 1316 aa)
- RpoD, DNA-directed RNA polymerase, sigma subunit (sigma70/sigma32) (COG0568): MMAR_RS09930 (WP_020724810.1, 323 aa), MMAR_RS09965 (WP_012393794.1, 501 aa)
- RpoE, DNA-directed RNA polymerase specialized sigma subunit, sigma24 family (COG1595): MMAR_RS01300 (WP_011742342.1, 184 aa), MMAR_RS02100 (WP_085979857.1, 381 aa), MMAR_RS03780 (WP_011739564.1, 187 aa), MMAR_RS05305 (WP_012392967.1, 177 aa), MMAR_RS05605 (WP_015354741.1, 191 aa), MMAR_RS05920 (WP_012393076.1, 309 aa), MMAR_RS06605 (WP_161628269.1, 216 aa), MMAR_RS14965 (WP_012394691.1, 204 aa), MMAR_RS15225 (WP_012394740.1, 184 aa), MMAR_RS16335 (WP_012394932.1, 217 aa), MMAR_RS18375 (WP_012395303.1, 299 aa), MMAR_RS21115 (WP_012395788.1, 255 aa), MMAR_RS22485 (WP_012396039.1, 301 aa), MMAR_RS27485 (WP_012396973.1, 195 aa)
- RpoZ, DNA-directed RNA polymerase, subunit K/omega (COG1758): MMAR_RS10970 (WP_012393967.1, 110 aa)
- FliA, DNA-directed RNA polymerase specialized sigma subunit (COG1191): MMAR_RS06180 (WP_011740583.1, 262 aa)
Not found in this genome: RpoE (COG3343), RpoEps (COG5503), RpoF (COG1460), RpoN (COG1508), RPB5 (COG2012), RPB7 (COG1095), RPB9 (COG1594), RPB11 (COG1761), RPC10 (COG1996)
